AGORA2 Lachnospiraceae nov ERR2221266: Purine catabolism
Organism: Lachnospiraceae nov ERR2221266
7 reactions and 4 genes.
Reactions are grouped by the subsystem they have in other AGORA2 strains.

1. 5aizc decarboxylase, EC 4.1.1.21
   5-amino-1-(5-phospho-D-ribosyl)imidazole-4-carboxylate + H+ => 5-amino-1-(5-phospho-D-ribosyl)imidazole + CO2  (cytoplasm)
   Genes: (unknown gene and ERR2221266.contigs.RAST.CDS.631) or ERR2221266.contigs.RAST.CDS.631

2. Purine-Nucleoside Phosphorylase (Deoxyadenosine), EC 2.4.2.1
   2-deoxyadenosine + phosphate <=> 2-Deoxy-D-ribose 1-phosphate + Adenine  (cytoplasm)
   Genes: ERR2221266.contigs.RAST.CDS.1411

3. Purine-Nucleoside Phosphorylase (Deoxyguanosine), EC 2.4.2.1, 2.4.2.4
   Deoxyguanosine + phosphate <=> 2-Deoxy-D-ribose 1-phosphate + Guanine  (cytoplasm)
   Genes: ERR2221266.contigs.RAST.CDS.1411

4. Purine-Nucleoside Phosphorylase (Deoxyinosine), EC 2.4.2.1, 2.4.2.4
   Deoxyinosine + phosphate <=> 2-Deoxy-D-ribose 1-phosphate + Hypoxanthine  (cytoplasm)
   Genes: ERR2221266.contigs.RAST.CDS.1411

5. Purine-Nucleoside Phosphorylase (Inosine), EC 2.4.2.1, 2.4.2.15
   Inosine + phosphate <=> Hypoxanthine + alpha-D-Ribose 1-phosphate  (cytoplasm)
   Genes: ERR2221266.contigs.RAST.CDS.1411

6. Purine-Nucleoside Phosphorylase (Guanosine), EC 2.4.2.1, 2.4.2.15
   Guanosine + phosphate <=> Guanine + alpha-D-Ribose 1-phosphate  (cytoplasm)
   Genes: ERR2221266.contigs.RAST.CDS.1411

7. xanthine phosphoribosyltransferase, EC 2.4.2.22, 2.4.2.8
   5-Phospho-alpha-D-ribose 1-diphosphate + Xanthine => Diphosphate + Xanthosine 5-phosphate  (cytoplasm)
   Genes: ERR2221266.contigs.RAST.CDS.1026 or ERR2221266.contigs.RAST.CDS.1546

Genes: ERR2221266.contigs.RAST.CDS.631, ERR2221266.contigs.RAST.CDS.1411, ERR2221266.contigs.RAST.CDS.1026, ERR2221266.contigs.RAST.CDS.1546